Pathway: Virion - Rotavirus - Gekko japonicus (Schlegel's Japanese gecko)
KEGG pathway gja03271
Organism: Gekko japonicus (Schlegel's Japanese gecko) (Eukaryotes > Animals > Reptiles > Squamata)
Genes are placed on KEGG's reference pathway by orthology. The organism may not use every step.
Class: Genetic Information Processing > Information processing in viruses

Genes:
ITGB1 (107125566): integrin subunit beta 1 [K05719]
ITGA2 (107116970): integrin subunit alpha 2 [K06481]
